A KEGG organism pathway
Organism: Allostella humosa (Prokaryotes > Bacteria > Alphaproteobacteria > Allostella)
The steps and any description are KEGG's general ones. This genome's genes are matched to them by orthology.

Reactions:
  2,4-Dinitrotoluene => 4-Methyl-5-nitrocatechol. 2,4-Dinitrotoluene + NADH + Oxygen + H+ <=> 4-Methyl-5-nitrocatechol + NAD+ + Nitrite (R09233, EC 1.14.12.24). Catalysed by naphthalene 1,2-dioxygenase ferredoxin component: STHU_47060.

This pathway is Nitrotoluene degradation - Allostella humosa.
KEGG pathway shum00633
Class: Metabolism > Xenobiotics biodegradation and metabolism
